Organism: Paramylibacter kogurei. Proteins placed by automatic annotation (unreviewed entries).

Member: glycerol-3-phosphate dehydrogenase [NAD(P)(+)] (EC 1.1.1.94); glycerol-3-phosphate dehydrogenase (NAD(+)) (EC 1.1.1.8). Genes: gpsA (BFP76_12245, A0A2G5KCA7)
  sn-glycerol 3-phosphate + NAD(+) = dihydroxyacetone phosphate + NADH + H(+) [RHEA:11092]
  sn-glycerol 3-phosphate + NADP(+) = dihydroxyacetone phosphate + NADPH + H(+) [RHEA:11096]

Pathway: glycerophospholipid metabolism (membrane lipid metabolism) in Paramylibacter kogurei.
